Chromatin organisation > post-translational histone modification > histone arginine methylation > histone methylase (PRMT4)
Spirodela polyrhiza, MapMan bin assignment (PLAZA 5.0)

Identifier: 12.3.4.2
Parent bin: Chromatin organisation > post-translational histone modification > histone arginine methylation

Genes assigned to this bin (1):
- Spipo3G0037000
